Organism: Alitibacter langaaensis DSM 22999. Proteins placed by automatic annotation (unreviewed entries).

Sub-pathway: ADP-L-glycero-beta-D-manno-heptose from D-glycero-beta-D-manno-heptose 7-phosphate
Step 1 of 4: D-glycero-beta-D-manno-heptose-7-phosphate kinase (EC 2.7.1.167); D-glycero-beta-D-manno-heptose 1-phosphate adenylyltransferase (EC 2.7.7.70). Genes: hldE (C8D76_11245, A0A2U0SMV3)
  D-glycero-beta-D-manno-heptose 7-phosphate + ATP = D-glycero-beta-D-manno-heptose 1,7-bisphosphate + ADP + H(+) [RHEA:27473]
  D-glycero-beta-D-manno-heptose 1-phosphate + ATP + H(+) = ADP-D-glycero-beta-D-manno-heptose + diphosphate [RHEA:27465]
Step 4 of 4: ADP-glyceromanno-heptose 6-epimerase (EC 5.1.3.20). Genes: hldD (C8D76_10529, A0A2U0T7W6)
  ADP-D-glycero-beta-D-manno-heptose = ADP-L-glycero-beta-D-manno-heptose [RHEA:17577]

Pathway: ADP-L-glycero-beta-D-manno-heptose biosynthesis (nucleotide-sugar biosynthesis) in Alitibacter langaaensis DSM 22999.
